Pyruvate metabolism in Cutibacterium acnes PA 12 1 L1
Subsystem of AGORA2 Cutibacterium acnes PA 12 1 L1, a genome-scale metabolic model of Cutibacterium acnes PA 12 1 L1, version 2.01. It holds 16 reactions and 15 genes.

1. acetaldehyde dehydrogenase (acetylating), EC 1.2.1.10
   Acetaldehyde + Coenzyme A + Nicotinamide adenine dinucleotide ⇌ Acetyl-CoA + proton + Nicotinamide adenine dinucleotide - reduced  (cytosol)
   MetaNetX MNXR353

2. Acetyl-CoA:carbon-dioxide ligase (ADP-forming), EC 6.4.1.2
   Acetyl-CoA + Carboxybiotin-carboxyl-carrier protein → Holocarboxylase (biotin covalent bound to Lys residue of apoC) + Malonyl-CoA  (cytosol)
   Genes: Cutibacterium_acnes_PA_12_1_L1__.RAST.CDS.1753 and Cutibacterium_acnes_PA_12_1_L1__.RAST.CDS.1753
   MetaNetX MNXR48676

3. Pyruvate-flavodoxin oxidoreductase (EC 1.2.7.-), EC 1.2.7.1
   Acetyl-CoA + Carbon dioxide + Reduced ferredoxin ⇌ Coenzyme A + Oxidized ferredoxin + proton + Pyruvate  (cytosol)
   Genes: Cutibacterium_acnes_PA_12_1_L1__.RAST.CDS.175
   MetaNetX MNXR84837

4. D-Lactate Dehydrogenase, EC 1.1.1.28
   D-lactate + Nicotinamide adenine dinucleotide ⇌ proton + Nicotinamide adenine dinucleotide - reduced + Pyruvate  (cytosol)
   Genes: Cutibacterium_acnes_PA_12_1_L1__.RAST.CDS.567
   Rhea 16372; KEGG R00704; MetaNetX MNXR101037

5. pyruvate formate lyase, EC 2.3.1.54
   Coenzyme A + Pyruvate → Acetyl-CoA + Formate  (cytosol)
   MetaNetX MNXR4175

6. phosphotransacetylase, EC 2.3.1.8
   Acetyl-CoA + hydrogenphosphate ⇌ Acetyl phosphate + Coenzyme A  (cytosol)
   MetaNetX MNXR4502

7. acetate kinase, EC 2.7.2.1
   Acetate + ATP ⇌ Acetyl phosphate + ADP  (cytosol)
   MetaNetX MNXR390

8. pyruvate oxidase, EC 1.2.2.2
   Water + Pyruvate + Ubiquinone-8 → Acetate + Carbon dioxide + Ubiquinol-8  (cytosol)
   Genes: Cutibacterium_acnes_PA_12_1_L1__.RAST.CDS.1544
   MetaNetX MNXR55841

9. 2-Oxogluterate synthase, EC 1.2.4.2, 1.8.1.4, 2.3.1.61
   Carbon dioxide + Nicotinamide adenine dinucleotide - reduced + Succinyl-CoA → 2-Oxoglutarate + Coenzyme A + Nicotinamide adenine dinucleotide  (cytosol)
   Genes: Cutibacterium_acnes_PA_12_1_L1__.RAST.CDS.1304 or Cutibacterium_acnes_PA_12_1_L1__.RAST.CDS.1304
   MetaNetX MNXR595

10. alcohol dehydrogenase (glycerol), EC 1.1.1.1
   D-Glyceraldehyde + proton + Nicotinamide adenine dinucleotide - reduced ⇌ Glycerol + Nicotinamide adenine dinucleotide  (cytosol)
   Genes: Cutibacterium_acnes_PA_12_1_L1__.RAST.CDS.1113 or Cutibacterium_acnes_PA_12_1_L1__.RAST.CDS.27 or Cutibacterium_acnes_PA_12_1_L1__.RAST.CDS.569 or Cutibacterium_acnes_PA_12_1_L1__.RAST.CDS.2091
   MetaNetX MNXR68334

11. Dihydroxyacetone phosphotransferase, EC 2.7.1.121
   glycerone + Phosphoenolpyruvate → Dihydroxyacetone phosphate + Pyruvate  (cytosol)
   Genes: Cutibacterium_acnes_PA_12_1_L1__.RAST.CDS.2004 or Cutibacterium_acnes_PA_12_1_L1__.RAST.CDS.2004 or Cutibacterium_acnes_PA_12_1_L1__.RAST.CDS.2003 or Cutibacterium_acnes_PA_12_1_L1__.RAST.CDS.2002
   MetaNetX MNXR1539

12. D-Lactate dehydrogenase irreversible, EC 1.1.2.4, 1.1.2.5
   2 Ferricytochrome c + D-lactate → 2 Ferrocytochrome C + 2 proton + Pyruvate  (cytosol)
   Genes: Cutibacterium_acnes_PA_12_1_L1__.RAST.CDS.567
   MetaNetX MNXR68632

13. D-lactate dehydrogenase, EC 1.1.2.4
   D-lactate + Ubiquinone-8 → Pyruvate + Ubiquinol-8  (cytosol)
   Genes: Cutibacterium_acnes_PA_12_1_L1__.RAST.CDS.567
   MetaNetX MNXR69308

14. L-Lactate dehydrogenase, irreversible
   2 Ferricytochrome c + L-lactate → 2 Ferrocytochrome C + 2 proton + Pyruvate  (cytosol)
   Genes: Cutibacterium_acnes_PA_12_1_L1__.RAST.CDS.14 or Cutibacterium_acnes_PA_12_1_L1__.RAST.CDS.2008 or Cutibacterium_acnes_PA_12_1_L1__.RAST.CDS.924

15. L-Lactate dehydrogenase (ubiquinone), EC 1.1.2.3
   L-lactate + Ubiquinone-8 → Pyruvate + Ubiquinol-8  (cytosol)
   Genes: Cutibacterium_acnes_PA_12_1_L1__.RAST.CDS.2008 or Cutibacterium_acnes_PA_12_1_L1__.RAST.CDS.14 or Cutibacterium_acnes_PA_12_1_L1__.RAST.CDS.924
   MetaNetX MNXR55668

16. L-Lactate dehydrogenase (menaquinone), EC 1.1.2.3
   L-lactate + Menaquinone 8 → Menaquinol 8 + Pyruvate  (cytosol)
   Genes: Cutibacterium_acnes_PA_12_1_L1__.RAST.CDS.924 or Cutibacterium_acnes_PA_12_1_L1__.RAST.CDS.2008 or Cutibacterium_acnes_PA_12_1_L1__.RAST.CDS.14
   MetaNetX MNXR69304

Genes: Cutibacterium_acnes_PA_12_1_L1__.RAST.CDS.1753, Cutibacterium_acnes_PA_12_1_L1__.RAST.CDS.1304, Cutibacterium_acnes_PA_12_1_L1__.RAST.CDS.1113, Cutibacterium_acnes_PA_12_1_L1__.RAST.CDS.27, Cutibacterium_acnes_PA_12_1_L1__.RAST.CDS.569, Cutibacterium_acnes_PA_12_1_L1__.RAST.CDS.2091, Cutibacterium_acnes_PA_12_1_L1__.RAST.CDS.2004, Cutibacterium_acnes_PA_12_1_L1__.RAST.CDS.2003, Cutibacterium_acnes_PA_12_1_L1__.RAST.CDS.2002, Cutibacterium_acnes_PA_12_1_L1__.RAST.CDS.567, Cutibacterium_acnes_PA_12_1_L1__.RAST.CDS.14, Cutibacterium_acnes_PA_12_1_L1__.RAST.CDS.2008, Cutibacterium_acnes_PA_12_1_L1__.RAST.CDS.924, Cutibacterium_acnes_PA_12_1_L1__.RAST.CDS.175, Cutibacterium_acnes_PA_12_1_L1__.RAST.CDS.1544